# Phenylalanine metabolism - Methylomonas methanica
KEGG pathway mmt00360
Organism: Methylomonas methanica (Prokaryotes > Bacteria > other Gammaproteobacteria > Methylomonas)
Genes are placed on KEGG's reference pathway by orthology. The organism may not use every step.
Class: Metabolism > Amino acid metabolism

Reactions
- trans-Cinnamate => cis-3-(3-Carboxyethenyl)-3,5-cyclohexadiene-1,2-diol. trans-Cinnamate + Oxygen + NADH + H+ <=> cis-3-(3-Carboxyethenyl)-3,5-cyclohexadiene-1,2-diol + NAD+ (R06783, EC 1.14.12.19). Catalysed by 3-phenylpropionate/trans-cinnamate dioxygenase ferredoxin component: Metme_1234.
- Phenylpropanoate => cis-3-(Carboxy-ethyl)-3,5-cyclo-hexadiene-1,2-diol. Phenylpropanoate + Oxygen + NADH + H+ <=> cis-3-(Carboxy-ethyl)-3,5-cyclo-hexadiene-1,2-diol + NAD+ (R06782, EC 1.14.12.19). Catalysed by 3-phenylpropionate/trans-cinnamate dioxygenase ferredoxin component: Metme_1234.
- Phenylpyruvate <=> L-Phenylalanine. L-Phenylalanine + 2-Oxoglutarate <=> Phenylpyruvate + L-Glutamate (R00694, EC 2.6.1.1, 2.6.1.9). Catalysed by aspartate aminotransferase: Metme_2593; histidinol-phosphate aminotransferase: Metme_0677, Metme_1879.
- Phenylpyruvate <=> 2-Hydroxy-3-phenylpropenoate (R01378, EC 5.3.2.1). Catalysed by phenylpyruvate tautomerase: Metme_0569.
- D-Phenylalanine <=> Phenylpyruvate. D-Phenylalanine + 2-Oxoglutarate <=> Phenylpyruvate + D-Glutamate (R01582, EC 2.6.1.21). Catalysed by D-alanine transaminase: Metme_1535.
- Phenethylamine <=> Phenylacetaldehyde. Phenethylamine + Oxygen + H2O <=> Phenylacetaldehyde + Ammonia + Hydrogen peroxide (R02613, EC 1.4.3.4). Catalysed by monoamine oxidase: Metme_2209.
